Organism: Polaribacter butkevichii. Proteins placed by automatic annotation (unreviewed entries).

Member: glycine hydroxymethyltransferase (EC 2.1.2.1). Genes: glyA (BTO14_06285, A0A2P6CDB8)
  (6R)-5,10-methylene-5,6,7,8-tetrahydrofolate + glycine + H2O = (6S)-5,6,7,8-tetrahydrofolate + L-serine [RHEA:15481]
Member: methylenetetrahydrofolate reductase (NADH) (EC 1.5.1.54); methylenetetrahydrofolate reductase [NAD(P)H] (EC 1.5.1.20). Genes: BTO14_15575 (A0A2P6C918)
  (6S)-5-methyl-5,6,7,8-tetrahydrofolate + NAD(+) = (6R)-5,10-methylene-5,6,7,8-tetrahydrofolate + NADH + H(+) [RHEA:19821]
Member: formate--tetrahydrofolate ligase (EC 6.3.4.3). Genes: fhs (BTO14_15675, A0A2P6C943)
  (6S)-5,6,7,8-tetrahydrofolate + formate + ATP = (6R)-10-formyltetrahydrofolate + ADP + phosphate [RHEA:20221]
Member: methenyltetrahydrofolate cyclohydrolase (EC 3.5.4.9); methylenetetrahydrofolate dehydrogenase (NADP(+)) (EC 1.5.1.5). Genes: folD (BTO14_08455, A0A2P6CEF9)
  (6R)-5,10-methenyltetrahydrofolate + H2O = (6R)-10-formyltetrahydrofolate + H(+) [RHEA:23700]
  (6R)-5,10-methylene-5,6,7,8-tetrahydrofolate + NADP(+) = (6R)-5,10-methenyltetrahydrofolate + NADPH [RHEA:22812]

Pathway: tetrahydrofolate interconversion (one-carbon metabolism) in Polaribacter butkevichii.
